One subsystem of Gut microbiome atlas model msp_1666, a genome-scale metabolic model of [Mollicutes] bacterium Phil14 (metagenomic species pangenome msp_1666): 12 reactions.
The model file names no subsystems; reactions are grouped by the subsystem or pathway that their identifiers have in BiGG, VMH, KEGG or MetaCyc, so a group may be only a fragment of its pathway.

1. ATP:D-ribose 5-phosphotransferase, EC 2.7.1.15
   ATP + D-Ribose => ADP + ribose-5-phosphate  (cytosol)

2. ATP:D-ribose-5-phosphate pyrophosphotransferase, EC 2.7.6.1
   ATP + ribose-5-phosphate => AMP + PRPP  (cytosol)

3. D-Ribose-5-phosphate ketol-isomerase, EC 5.3.1.6
   ribose-5-phosphate <=> D-Ribulose5-phosphate  (cytosol)

4. D-Ribulose-5-phosphate 3-epimerase, EC 5.1.3.1
   D-Ribulose5-phosphate <=> D-Xylulose5-phosphate  (cytosol)

5. D-arabino-3-Hexulose 6-phosphate formaldehyde-lyase, EC 4.1.2.-
   Formaldehyde + D-Ribulose5-phosphate => D-arabino-6-Phospho-hex-3-ulose  (cytosol)

6. D-Ribose 1,5-phosphomutase, EC 5.4.2.2, 5.4.2.7
   Ribose 1-phosphate <=> ribose-5-phosphate  (cytosol)

7. 2-Deoxy-D-ribose 1-phosphate 1,5-phosphomutase, EC 5.4.2.7
   deoxyribose-1-phosphate <=> deoxyribose-5-phosphate  (cytosol)

8. 2-Deoxy-D-ribose-5-phosphate acetaldehyde-lyase, EC 4.1.2.4
   deoxyribose-5-phosphate <=> Acetaldehyde + Glyceraldehyde3-phosphate  (cytosol)

9. Sedoheptulose-7-phosphate:D-glyceraldehyde-3-phosphate, EC 2.2.1.1
   Glyceraldehyde3-phosphate + Sedoheptulose7-phosphate => ribose-5-phosphate + D-Xylulose5-phosphate  (cytosol)

10. Sedoheptulose-7-phosphate:D-glyceraldehyde-3-phosphate, EC 2.2.1.2
   Glyceraldehyde3-phosphate + Sedoheptulose7-phosphate <=> D-fructose-6-phosphate + D-Erythrose4-phosphate  (cytosol)

11. Deoxyribokinase, EC 2.7.1.15
   ADP + deoxyribose-5-phosphate <=> ATP + Thyminose  (cytosol)

12. glycerate kinase, EC 2.7.1.31
   ATP + Glycerate => ADP + 2-Phospho-D-glycerate  (cytosol)

Subsystem: Pentose phosphate pathway